Galactose metabolism in Cecembia lonarensis LW9
Subsystem of EMBL GEMs Cecembia lonarensis LW9, a genome-scale metabolic model of Cecembia lonarensis LW9. It holds 3 reactions.
The model file names no subsystems; reactions are grouped by the subsystem or pathway that their identifiers have in BiGG, VMH, KEGG or MetaCyc, so a group may be only a fragment of its pathway.

1. Galactose 1 phosphate uridylyltransferase, EC 2.7.7.64
   Alpha-D-Galactose 1-phosphate + H+ + UTP <=> Diphosphate + UDPgalactose  (cytosol)

2. Beta-glucuronidase (tryptophanyl)
   H2O + Tryptophanyl-beta-D-glucuronide => D-Glucuronate + H+ + L-Tryptophan  (cytosol)

3. Glucuronosyltransferase (tryptophanyl)
   L-Tryptophan + UDP-D-glucuronate <=> UDP + Tryptophanyl-beta-D-glucuronide  (cytosol)